A KEGG organism pathway
Organism: Limnoglobus roseus (Prokaryotes > Bacteria > Planctomycetota > Limnoglobus)
Genes are placed on KEGG's reference pathway by orthology. The organism may not use every step.

Reactions:
- L-Methionine => S-Adenosyl-L-methionine. Orthophosphate + Diphosphate + S-Adenosyl-L-methionine <=> ATP + L-Methionine + H2O (R00177, EC 2.5.1.6). Catalysed by S-adenosylmethionine synthetase: PX52LOC_06773.
- 3-Dehydroshikimate => 3,5-Dehydroshikimate. 3-Dehydroshikimate + NADP+ <=> 3,5-Dehydroshikimate + NADPH + H+ (R12885, EC 1.1.1.25). Catalysed by 3-dehydroquinate dehydratase / shikimate dehydrogenase: PX52LOC_02783.

This pathway is Biosynthesis of various plant secondary metabolites - Limnoglobus roseus.
KEGG pathway lrs00999
Class: Metabolism > Biosynthesis of other secondary metabolites
